A KEGG organism pathway
Organism: Thermoflexus hugenholtzii (Prokaryotes > Bacteria > Chloroflexota > Thermoflexus)
The steps and any description are KEGG's general ones. This genome's genes are matched to them by orthology.
Only part of this genome's gene assignments is listed here.

## Reactions
- 1,2-Diacyl-sn-glycerol => Phosphatidate. ATP + 1,2-Diacyl-sn-glycerol <=> ADP + Phosphatidate (R02240, EC 2.7.1.107). Catalysed by diacylglycerol kinase (ATP): KNN16_09740.

The pathway described above: Glycerophospholipid metabolism - Thermoflexus hugenholtzii
KEGG pathway thug00564
Class: Metabolism > Lipid metabolism
